Pathway: Shigellosis - Phyllostomus hastatus (greater spear-nosed bat)
KEGG pathway phas05131
Organism: Phyllostomus hastatus (greater spear-nosed bat) (Eukaryotes > Animals > Mammals > Chiroptera)
The steps and any description are KEGG's general ones. This genome's genes are matched to them by orthology.
Class: Human Diseases > Infectious disease: bacterial

## Interactions and regulation (reference wiring, genes placed by orthology)
  The complex of VCL + TLN2/TLN1 activates ACTB/ACTG1.
  The complex of ITGA5 + ITGB1 activates SRC and PTK2.
  The complex of ITGA5 + ITGB1 binds ACTN1/ACTN4, ILK and TLN2/TLN1.
  TLN2/TLN1 binds VCL.
  ILK activates ACTB/ACTG1.
  ACTN1/ACTN4 activates ACTB/ACTG1.
  PTK2 binds TLN2/TLN1.
  PTK2 activates HCLS1/CTTN, the complex of BCAR1 + CRKL/CRK and PXN by phosphorylation.
  PTK2 indirectly activates RHOA/123824520 [RHOA].
  RHOA/123824520 [RHOA] activates DIAPH1 and ROCK1/ROCK2.
  DIAPH1 indirectly activates ACTB/ACTG1.
  ROCK1/ROCK2 activates MYL2 group (MYL2, MYL5, MYL7, MYL9, MYL10, MYL11, 123826253 [MYL12], 123826263 [MYL12]) by phosphorylation.
  MYL2 group indirectly activates ACTB/ACTG1.
  PXN activates the complex of BCAR1 + CRKL/CRK.
  PXN indirectly activates CDC42.
  The complex of BCAR1 + CRKL/CRK activates ELMO1/ELMO2.
  HCLS1/CTTN activates CRKL/CRK and ACTR2 group (ACTR2, ACTR3, ACTR3B, ARPC5, ARPC5L, ARPC4, ARPC3, ARPC1A, ARPC1B, ARPC2, 123808493 [ARPC3]).
  ACTR2 group activates ACTB/ACTG1.
  SRC binds TLN2/TLN1.
  SRC activates HCLS1/CTTN, the complex of BCAR1 + CRKL/CRK and PXN by phosphorylation.
  SRC indirectly activates RHOA/123824520 [RHOA].
  The complex of DOCK1 + ELMO1/ELMO2 activates RAC1.
  RAC1 activates WASF1/WASF2.
  WASF1/WASF2 activates ACTR2 group.
  CDC42 binds WASL.
  WASL activates ACTR2 group.
  WASL binds VCL.
  VCL binds PFN1 group (PFN1, PFN4, PFN3, PFN2).
  1-Phosphatidyl-1D-myo-inositol 5-phosphate activates EGFR.
  EGFR activates PIK3CA group (PIK3CA, PIK3CB, PIK3CD, PIK3R1, PIK3R2, 123832298 [PIK3R1_2_3]).
  PIK3CA group activates Phosphatidylinositol-3,4,5-trisphosphate.
  Phosphatidylinositol-3,4,5-trisphosphate activates CYTH3 group (CYTH3, CYTH4, CYTH1, CYTH2) and AKT1/AKT2/AKT3.
  CYTH3 group activates ARF6.
  ARF6 activates ARF1/123814435 [ARF1_2]/123822820 [ARF1_2].
  ARF1/123814435 [ARF1_2]/123822820 [ARF1_2] activates WASF1/WASF2.
  AKT1/AKT2/AKT3 activates MDM2 by phosphorylation.
  AKT1/AKT2/AKT3 indirectly activates RPS6KB1/RPS6KB2 by phosphorylation.
  AKT1/AKT2/AKT3 inhibits FOXO1 group (FOXO1, FOXO3, FOXO4, FOXO6) and GSK3A/GSK3B by phosphorylation.
  MDM2 inhibits TP53.
  TP53 induces expression of BCL2L1 and BCL2.
  ATM activates TP53.
  PLCB2 group (PLCB2, PLCB1, PLCB4, PLCB3, PLCD3, PLCD4, PLCD1, PLCE1, PLCG1, PLCG2, PLCZ1) activates D-myo-Inositol 1,4,5-trisphosphate.
  D-myo-Inositol 1,4,5-trisphosphate activates ITPR1/ITPR2/ITPR3.
  ITPR1/ITPR2/ITPR3 activates Calcium cation.
  Calcium cation activates CAST.
  CAST inhibits the complex of CAPNS1 + CAPN1/CAPN2.
  CAPN1/CAPN2 inhibits TP53 by phosphorylation.
  BNIP3 activates PPID/123831276 [PPID].
  The complex of HK3 group (HK3, HK2, HK1, HKDC1) + VDAC1 indirectly inhibits BAX.
  BAX indirectly activates 123811546 [CYC] group (123811546 [CYC], 123811721 [CYC], 123826264 [CYC], 123826376 [CYC]).
  IL1B activates IL1R1.
  IL1R1 indirectly activates TRAF6.
  TRAF6 activates the complex of TAB1/TAB2/TAB3 + MAP3K7.
  The complex of TAB1/TAB2/TAB3 + MAP3K7 activates CHUK/IKBKB by phosphorylation.
  Lipopolysaccharide activates CD14.
  CD14 activates TLR4.
  TLR4 indirectly activates TRAF6.
  TNF activates TNFRSF1A.
  TNFRSF1A activates the complex of TRAF2/TRAF5 + RIPK1 + TRADD.
  The complex of TRAF2/TRAF5 + RIPK1 + TRADD activates the complex of TAB1/TAB2/TAB3 + MAP3K7.
  TLR5 indirectly activates TRAF6.
  The complex of UBE2N + UBE2V1/UBE2V2/123827233 [UBE2V] activates TRAF2/TRAF5 by ubiquitination.
  TNIP1 inhibits IKBKG.
  The complex of CHUK/IKBKB + IKBKG phosphorylates NFKBIA/NFKBIB.
  NFKBIA/NFKBIB dissociates from the complex of NFKB1 + RELA.
  The complex of NFKB1 + RELA induces expression of TNF, CXCL8/123831253 [IL8] and TIFA.
  The complex of RBX1/CUL1/SKP1 + FBXW11/BTRC + UBE2D3 group (UBE2D3, UBE2D2, UBE2D4, UBE2D1, 123824279 [UBE2D], 123824280 [UBE2D], 123824332 [UBE2D], 123824344 [UBE2D], 123824345 [UBE2D], 123824348 [UBE2D], 123824349 [UBE2D], 123824350 [UBE2D], 123824351 [UBE2D], 123824369 [UBE2D], 123824376 [UBE2D], 123824377 [UBE2D]) activates NFKBIA/NFKBIB by ubiquitination.
  U2AF1 induces expression of CXCL8/123831253 [IL8], CCL5, CSF2 and IL1B.
  Diacylglycerol activates PRKCD/PRKCE/PRKCQ.
  PRKCD/PRKCE/PRKCQ indirectly activates TRAF2.
  TRAF2 activates RIPK1.
  RIPK1 activates the complex of TAB1/TAB2/TAB3 + MAP3K7.
  The complex of RBCK1 + RNF31 + SHARPIN activates RIPK1 by ubiquitination.
  Diacylglycerol indirectly activates the complex of BCL10 + MALT1.
  The complex of BCL10 + MALT1 activates TRAF6.
  D-glycero-beta-D-manno-Heptose 1,7-bisphosphate indirectly activates TIFA.
  TIFA activates TRAF6.
  The complex of UBE2V1/UBE2V2/123827233 [UBE2V] + UBE2N activates TRAF6.
  The complex of NOD1 + ARHGEF2 activates RIPK2.
  RIPK2 activates CHUK/IKBKB by phosphorylation.
  RIPK2 indirectly activates MAPK10/MAPK9/MAPK8.
  RIPK2 indirectly induces expression of BCL2.
  BCL2 inhibits PPID/123831276 [PPID].
  MAPK10/MAPK9/MAPK8 activates JUN by phosphorylation.
  CGAS/123821499 [CGAS] activates STING1 via Cyclic GMP-AMP.
  ARF1/123814435 [ARF1_2]/123822820 [ARF1_2] activates STING1.
  STING1 activates TBK1.
  TBK1 activates IRF3.
  IRF3 induces expression of IFNB1/123820149 [IFNB].
  MAPK1/MAPK3 activates RPS6KA5 by phosphorylation.
  RPS6KA5 activates 123804353 [H3] group (123804353 [H3], 123804377 [H3], 123804385 [H3], 123804386 [H3], 123804793 [H3], 123804794 [H3], 123804813 [H3], 123816874 [H3], 123826655 [H3], 123826658 [H3], 123827825 [H3], 123828119 [H3], 123832524 [H3], 123833495 [H3]) and CBX3 by phosphorylation.
  123804353 [H3] group induces expression of CXCL8/123831253 [IL8].
  CBX3 induces expression of CXCL8/123831253 [IL8].
  The complex of ATG16L1 + ATG5 + ATG12 activates MAP1LC3C/MAP1LC3B/MAP1LC3A.
  MYD88 indirectly activates TBK1.
  RRAGB group (RRAGB, RRAGA, RRAGD, RRAGC, 123814082 [RRAGA_B]) activates MTOR/RPTOR/AKT1S1.
  1-Phosphatidyl-1D-myo-inositol 3-phosphate binds WIPI2/WIPI1.
  WIPI2/WIPI1 binds TECPR1.
  TECPR1 binds ATG5.
  MAP1LC3C/MAP1LC3B/MAP1LC3A binds SQSTM1 and CALCOCO2.
  CALCOCO2 binds UBA52 group (UBA52, UBB, UBC, 123807810 [RP-L40e], 123823703 [RP-S27Ae]) and SEPTIN2 group (SEPTIN2, SEPTIN12, SEPTIN3, SEPTIN9, SEPTIN6, SEPTIN8, SEPTIN11, SEPTIN7).
  SQSTM1 binds UBA52 group and SEPTIN2 group.
  C3 is linked to ATG16L1 (relation type not given).
  ATG16L1 is linked to MAP1LC3C/MAP1LC3B/MAP1LC3A (relation type not given).
  FNBP1/FNBP1L indirectly inhibits SQSTM1 and CALCOCO2.
  NAIP activates NLRC4.
  NLRC4 activates the complex of PYCARD/123825599 [PYCARD] + CASP1.
  GLMN inhibits NLRP3 and NLRC4.
  NLRP3 activates the complex of PYCARD/123825599 [PYCARD] + CASP1.
  CASP1 activates IL1B and IL18.

## Genes
  HK3 (123810029): hexokinase-3 [K00844; EC 2.7.1.1]
  HK2 (123811416): LOW QUALITY PROTEIN: hexokinase-2 [K00844; EC 2.7.1.1]
  HK1 (123820909): hexokinase-1 [K00844; EC 2.7.1.1]
  HKDC1 (123820910): hexokinase HKDC1 [K00844; EC 2.7.1.1]
  PIK3C3 (123826380): phosphatidylinositol 3-kinase catalytic subunit type 3 [K00914; EC 2.7.1.137]
  PIK3CA (123826750): phosphatidylinositol 4,5-bisphosphate 3-kinase catalytic subunit alpha isoform [K00922; EC 2.7.1.153]
  PIK3CB (123830565): phosphatidylinositol 4,5-bisphosphate 3-kinase catalytic subunit beta isoform isoform X1 [K00922; EC 2.7.1.153]
  PIK3CD (123831922): phosphatidylinositol 4,5-bisphosphate 3-kinase catalytic subunit delta isoform isoform X1 [K00922; EC 2.7.1.153]
  PLCG1 (123814793): 1-phosphatidylinositol 4,5-bisphosphate phosphodiesterase gamma-1 isoform X1 [K01116; EC 3.1.4.11]
  CAPN1 (123829347): calpain-1 catalytic subunit [K01367; EC 3.4.22.52]
  CASP1 (123819732): caspase-1 [K01370; EC 3.4.22.36]
  BAX (123830279): apoptosis regulator BAX [K02159]
  BCL2 (123826047): apoptosis regulator Bcl-2 [K02161]
  NFKB1 (123806785): nuclear factor NF-kappa-B p105 subunit isoform X1 [K02580]
  NFKBIB (123823806): NF-kappa-B inhibitor beta [K02581]
  PIK3R1 (123824527): phosphatidylinositol 3-kinase regulatory subunit alpha isoform X1 [K02649]
  PIK3R2 (123828291): phosphatidylinositol 3-kinase regulatory subunit beta [K02649]
  123832298: phosphatidylinositol 3-kinase regulatory subunit gamma isoform X1 [K02649]
  RIPK1 (123820769): receptor-interacting serine/threonine-protein kinase 1 isoform X1 [K02861; EC 2.7.11.1]
  123807810: ubiquitin-large subunit ribosomal protein L40e [K02927]
  UBA52 (123828379): ubiquitin-large subunit ribosomal protein L40e [K02927]
  123823703: ubiquitin-40S ribosomal protein S27a-like [K02977]
  GSK3B (123827255): glycogen synthase kinase-3 beta isoform X1 [K03083; EC 2.7.11.26]
  SKP1 (123813217): S-phase kinase-associated protein 1 [K03094]
  TNF (123810433): tumor necrosis factor isoform X1 [K03156]
  TNFRSF1A (123810612): tumor necrosis factor receptor superfamily member 1A isoform X1 [K03158]
  TRADD (123806080): tumor necrosis factor receptor type 1-associated DEATH domain protein [K03171]
  TRAF2 (123823598): TNF receptor-associated factor 2 isoform X1 [K03173; EC 2.3.2.27]
  TRAF6 (123809979): TNF receptor-associated factor 6 [K03175; EC 2.3.2.27]
  CUL1 (123815585): cullin-1 [K03347]
  FBXW11 (123808932): F-box/WD repeat-containing protein 11 isoform X1 [K03362]
  BTRC (123828770): F-box/WD repeat-containing protein 1A isoform X1 [K03362]
  CAPN2 (123832759): calpain-2 catalytic subunit [K03853; EC 3.4.22.53]
  RBX1 (123816194): E3 ubiquitin-protein ligase RBX1 [K03868; EC 2.3.2.32]
  C3 (123813746): complement C3 [K03990]
  CAST (123824639): calpastatin [K04281]
  EGFR (123811124): epidermal growth factor receptor isoform X1 [K04361; EC 2.7.10.1]
  MAPK1 (123806569): mitogen-activated protein kinase 1 [K04371; EC 2.7.11.24]
  MAPK3 (123825523): mitogen-activated protein kinase 3 [K04371; EC 2.7.11.24]
  IL1R1 (123811594): interleukin-1 receptor type 1 isoform X1 [K04386]
  CD14 (123813215): monocyte differentiation antigen CD14 [K04391]
  RAC1 (123810462): ras-related C3 botulinum toxin substrate 1 [K04392]
  CDC42 (123831835): cell division control protein 42 homolog isoform X1 [K04393]
  TAB1 (123816012): TGF-beta-activated kinase 1 and MAP3K7-binding protein 1 [K04403]
  TAB2 (123821688): TGF-beta-activated kinase 1 and MAP3K7-binding protein 2 isoform X1 [K04404]
  MAP3K7 (123821751): mitogen-activated protein kinase kinase kinase 7 isoform X1 [K04427; EC 2.7.11.25]
  CRKL (123806597): crk-like protein isoform X1 [K04438]
  CRK (123817321): adapter molecule crk isoform X1 [K04438]
  MAPK10 (123806902): mitogen-activated protein kinase 10 isoform X1 [K04440; EC 2.7.11.24]
  MAPK9 (123807193): mitogen-activated protein kinase 9 isoform X1 [K04440; EC 2.7.11.24]
  MAPK8 (123820887): mitogen-activated protein kinase 8 isoform X1 [K04440; EC 2.7.11.24]
  MAPK12 (123816206): mitogen-activated protein kinase 12 [K04441; EC 2.7.11.24]
  MAPK11 (123816247): mitogen-activated protein kinase 11 isoform X1 [K04441; EC 2.7.11.24]
  MAPK13 (123822258): mitogen-activated protein kinase 13 [K04441; EC 2.7.11.24]
  MAPK14 (123822259): mitogen-activated protein kinase 14 isoform X1 [K04441; EC 2.7.11.24]
  RPS6KA5 (123808550): ribosomal protein S6 kinase alpha-5 [K04445; EC 2.7.11.1]
  JUN (123831409): transcription factor AP-1 [K04448]
  TP53 (123809443): cellular tumor antigen p53 [K04451]
  AKT1 (123808608): RAC-alpha serine/threonine-protein kinase [K04456; EC 2.7.11.1]
  AKT2 (123823743): RAC-beta serine/threonine-protein kinase [K04456; EC 2.7.11.1]
  AKT3 (123832297): RAC-gamma serine/threonine-protein kinase [K04456; EC 2.7.11.1]
  CHUK (123828668): inhibitor of nuclear factor kappa-B kinase subunit alpha isoform X1 [K04467; EC 2.7.11.10]
  123824520: transforming protein RhoA-like isoform X1 [K04513]
  RHOA (123830380): transforming protein RhoA [K04513]
  ROCK1 (123826024): rho-associated protein kinase 1 isoform X1 [K04514; EC 2.7.11.39]
  IL1B (123811854): interleukin-1 beta [K04519]
  BCL2L1 (123814855): bcl-2-like protein 1 isoform X1 [K04570]
  RPS6KB1 (123817599): ribosomal protein S6 kinase beta-1 isoform X1 [K04688; EC 2.7.11.1]
  RPS6KB2 (123829298): ribosomal protein S6 kinase beta-2 isoform X1 [K04688; EC 2.7.11.1]
  ATM (123818096): serine-protein kinase ATM isoform X1 [K04728; EC 2.7.11.1]
  MYD88 (123830839): myeloid differentiation primary response protein MyD88 isoform X1 [K04729]
  NFKBIA (123825207): NF-kappa-B inhibitor alpha [K04734]
  RELA (123829518): transcription factor p65 [K04735]
  ITPR1 (123830469): inositol 1,4,5-trisphosphate receptor type 1 isoform X1 [K04958]
  ITPR2 (123812354): inositol 1,4,5-trisphosphate receptor type 2 [K04959]
  ITPR3 (123815944): inositol 1,4,5-trisphosphate receptor type 3 isoform X1 [K04960]
  TBK1 (123812878): serine/threonine-protein kinase TBK1 isoform X1 [K05410; EC 2.7.11.10]
  IRF3 (123830327): interferon regulatory factor 3 [K05411]
  123820149: interferon beta [K05415]
  IFNB1 (123820232): interferon beta [K05415]
  CSF2 (123811909): granulocyte-macrophage colony-stimulating factor [K05427]
  IL18 (123819718): interleukin 18 [K05482]
  ACTB (123807437): actin, cytoplasmic 1 [K05692]
  ACTG1 (123816905): actin, cytoplasmic 2 [K05692]
  ACTN1 (123808033): alpha-actinin-1 isoform X1 [K05699]
  ACTN4 (123823676): alpha-actinin-4 isoform X1 [K05699]
  VCL (123820996): vinculin isoform X1 [K05700]
  SRC (123814829): proto-oncogene tyrosine-protein kinase Src isoform X1 [K05704; EC 2.7.10.2]
  ITGB1 (123806803): integrin beta-1 isoform X1 [K05719]
  PTK2 (123833261): focal adhesion kinase 1 isoform X1 [K05725; EC 2.7.10.2]
  BCAR1 (123805863): breast cancer anti-estrogen resistance protein 1 isoform X1 [K05726]
  DIAPH1 (123811385): protein diaphanous homolog 1 isoform X1 [K05740]
  WASF2 (123831774): wiskott-Aldrich syndrome protein family member 2 [K05748]
  WASF1 (123821679): wiskott-Aldrich syndrome protein family member 1 isoform X1 [K05753]
  ARPC5 (123818504): actin-related protein 2/3 complex subunit 5 [K05754]
  ARPC5L (123823406): actin-related protein 2/3 complex subunit 5-like protein [K05754]
  ARPC4 (123814292): actin-related protein 2/3 complex subunit 4 [K05755]
  123808493: LOW QUALITY PROTEIN: actin-related protein 2\/3 complex subunit 3-like [K05756]
  ARPC3 (123823555): actin-related protein 2/3 complex subunit 3 [K05756]
  ARPC1A (123818143): actin-related protein 2/3 complex subunit 1A [K05757]
  ARPC1B (123818169): actin-related protein 2/3 complex subunit 1B [K05757]
  ARPC2 (123828736): actin-related protein 2/3 complex subunit 2 [K05758]
  PFN1 (123809269): profilin-1 [K05759]
  PFN4 (123811026): profilin-4 [K05759]
  PFN3 (123813236): profilin-3 [K05759]
  PFN2 (123827292): profilin-2 isoform X1 [K05759]
  PXN (123820917): paxillin isoform X1 [K05760]
  PLCD3 (123817314): 1-phosphatidylinositol 4,5-bisphosphate phosphodiesterase delta-3 isoform X1 [K05857; EC 3.1.4.11]
  PLCD4 (123829981): 1-phosphatidylinositol 4,5-bisphosphate phosphodiesterase delta-4 isoform X1 [K05857; EC 3.1.4.11]
  PLCD1 (123830681): 1-phosphatidylinositol 4,5-bisphosphate phosphodiesterase delta-1 isoform X1 [K05857; EC 3.1.4.11]
  PLCB2 (123808665): 1-phosphatidylinositol 4,5-bisphosphate phosphodiesterase beta-2 isoform X1 [K05858; EC 3.1.4.11]
  PLCB1 (123814755): 1-phosphatidylinositol 4,5-bisphosphate phosphodiesterase beta-1 isoform X1 [K05858; EC 3.1.4.11]
  PLCB4 (123814917): 1-phosphatidylinositol 4,5-bisphosphate phosphodiesterase beta-4 isoform X1 [K05858; EC 3.1.4.11]
  PLCB3 (123829335): 1-phosphatidylinositol 4,5-bisphosphate phosphodiesterase beta-3 [K05858; EC 3.1.4.11]
  PLCG2 (123805718): 1-phosphatidylinositol 4,5-bisphosphate phosphodiesterase gamma-2 [K05859; EC 3.1.4.11]
  PLCE1 (123828777): 1-phosphatidylinositol 4,5-bisphosphate phosphodiesterase epsilon-1 isoform X1 [K05860; EC 3.1.4.11]
  PLCZ1 (123813058): 1-phosphatidylinositol 4,5-bisphosphate phosphodiesterase zeta-1 [K05861; EC 3.1.4.11]
  VDAC1 (123806839): voltage-dependent anion-selective channel protein 1 [K05862]
  PPID (123813772): peptidyl-prolyl isomerase D [K05864; EC 5.2.1.8]
  123831276: peptidyl-prolyl isomerase D [K05864; EC 5.2.1.8]
  PRKCD (123814537): protein kinase C delta type [K06068; EC 2.7.11.13]
  HCLS1 (123827050): hematopoietic lineage cell-specific protein [K06106]
  CTTN (123829510): src substrate cortactin isoform X1 [K06106]
  CD44 (123810002): CD44 antigen [K06256]
  TLN2 (123807969): talin-2 isoform X1 [K06271]
  TLN1 (123819664): talin-1 isoform X1 [K06271]
  ILK (123819215): integrin-linked protein kinase isoform X1 [K06272; EC 2.7.11.1]
  ITGA5 (123812834): integrin alpha-5 [K06484]
  MDM2 (123813040): E3 ubiquitin-protein ligase Mdm2 isoform X1 [K06643; EC 2.3.2.27]
  UBE2D3 (123806937): ubiquitin-conjugating enzyme E2 D3 isoform X1 [K06689; EC 2.3.2.23]
  UBE2D2 (123809002): ubiquitin-conjugating enzyme E2 D2 [K06689; EC 2.3.2.23]
  UBE2D4 (123811997): ubiquitin-conjugating enzyme E2 D4 [K06689; EC 2.3.2.23]
  UBE2D1 (123821069): ubiquitin-conjugating enzyme E2 D1 isoform X1 [K06689; EC 2.3.2.23]
  123824279: ubiquitin-conjugating enzyme E2 D [K06689; EC 2.3.2.23]
  123824280: ubiquitin-conjugating enzyme E2 D [K06689; EC 2.3.2.23]
  123824332: ubiquitin-conjugating enzyme E2 D [K06689; EC 2.3.2.23]
  123824344: ubiquitin-conjugating enzyme E2 D [K06689; EC 2.3.2.23]
  123824345: ubiquitin-conjugating enzyme E2 D [K06689; EC 2.3.2.23]
  123824348: ubiquitin-conjugating enzyme E2 D [K06689; EC 2.3.2.23]
  123824349: ubiquitin-conjugating enzyme E2 D [K06689; EC 2.3.2.23]
  123824350: ubiquitin-conjugating enzyme E2 D [K06689; EC 2.3.2.23]
  123824351: ubiquitin-conjugating enzyme E2 D [K06689; EC 2.3.2.23]
  123824369: ubiquitin-conjugating enzyme E2 D [K06689; EC 2.3.2.23]
  123824376: ubiquitin-conjugating enzyme E2 D [K06689; EC 2.3.2.23]
  123824377: ubiquitin-conjugating enzyme E2 D [K06689; EC 2.3.2.23]
  FOXO1 (123818794): forkhead box protein O1 [K07201]
  MTOR (123831556): serine/threonine-protein kinase mTOR [K07203; EC 2.7.11.1]
  RPTOR (123816937): regulatory-associated protein of mTOR [K07204]
  IKBKB (123807522): inhibitor of nuclear factor kappa-B kinase subunit beta isoform X1 [K07209; EC 2.7.11.10]
  IKBKG (123823081): NF-kappa-B essential modulator isoform X1 [K07210]
  BCL10 (123816520): B-cell lymphoma/leukemia 10 [K07368]
  MALT1 (123826073): mucosa-associated lymphoid tissue lymphoma translocation protein 1 isoform X1 [K07369; EC 3.4.22.-]
  123814435: ADP-ribosylation factor 1-like [K07937]
  123822820: ADP-ribosylation factor 1-like [K07937]
  ARF1 (123826583): ADP-ribosylation factor 1 isoform X1 [K07937]
  ARF6 (123808048): ADP-ribosylation factor 6 [K07941]
  PIK3R4 (123830740): phosphoinositide 3-kinase regulatory subunit 4 [K08333; EC 2.7.11.1]
  BECN1 (123817051): beclin-1 isoform X1 [K08334]
  BECN2 (123831963): beclin-2 [K08334]
  ATG12 (123818024): ubiquitin-like protein ATG12 [K08336]
  ATG5 (123821783): autophagy protein 5 isoform X1 [K08339]
  CAPNS1 (123823746): calpain, small subunit 1 [K08583]
  NOD1 (123811994): nucleotide-binding oligomerization domain-containing protein 1 [K08727]
  123811546: cytochrome c [K08738]
  123811721: cytochrome c [K08738]
  123826264: cytochrome c [K08738]
  123826376: cytochrome c [K08738]
  UBB (123809278): ubiquitin B/C [K08770]
  UBC (123821466): ubiquitin B/C [K08770]
  GSK3A (123818242): glycogen synthase kinase-3 alpha isoform X1 [K08822; EC 2.7.11.26]
  RIPK2 (123820979): receptor-interacting serine/threonine-protein kinase 2 isoform X1 [K08846; EC 2.7.11.1]
  FOXO3 (123821950): forkhead box protein O3 [K09408]
  TRAF5 (123818527): TNF receptor-associated factor 5 [K09849]
  CXCL8 (123831231): interleukin-8 [K10030]
  123831253: C-X-C motif chemokine 15-like [K10030]
  TLR4 (123820226): toll-like receptor 4 [K10160]
  TLR5 (123833298): toll-like receptor 5 [K10168]
  MYL2 (123823427): myosin regulatory light chain 2, ventricular/cardiac muscle isoform [K10351]
  MAP1LC3C (123805257): microtubule-associated proteins 1A\/1B light chain 3C [K10435]
  MAP1LC3B (123805737): microtubule-associated proteins 1A\/1B light chain 3B [K10435]
  MAP1LC3A (123815010): microtubule-associated proteins 1A\/1B light chain 3A [K10435]
  UBE2N (123813536): ubiquitin-conjugating enzyme E2 N [K10580; EC 2.3.2.23]
  RBCK1 (123814743): RanBP-type and C3HC4-type zinc finger-containing protein 1 [K10630; EC 2.3.2.31]
  UBE2V1 (123814735): ubiquitin-conjugating enzyme E2 variant 1 isoform X1 [K10704]
  123827233: ubiquitin-conjugating enzyme E2 variant 1-like isoform X1 [K10704]
  UBE2V2 (123833317): ubiquitin-conjugating enzyme E2 variant 2 isoform X1 [K10704]
  123804353: histone H3.1 [K11253]
  123804377: histone H3 [K11253]
  123804385: histone H3-like [K11253]
  123804386: histone H3-like [K11253]
  123804793: histone H3.1 [K11253]
  123804794: histone H3.1 [K11253]
  123804813: histone H3.1-like [K11253]
  123816874: histone H3.3A [K11253]
  123826655: histone H3.1 [K11253]
  123826658: uncharacterized protein LOC123826658 [K11253]
  123827825: histone H3.3A-like [K11253]
  123828119: histone H3.3A-like [K11253]
  123832524: histone H3.3A [K11253]
  123833495: histone H3.v1-like [K11253]
  CBX3 (123812045): chromobox protein homolog 3 isoform X1 [K11586]
  RNF31 (123820405): E3 ubiquitin-protein ligase RNF31 [K11974; EC 2.3.2.31]
  FOXO4 (123824358): forkhead box protein O4 [K12358]
  ELMO1 (123811714): engulfment and cell motility protein 1 [K12366]
  CCL5 (123817355): C-C motif chemokine 5 [K12499]
  STING1 (123811122): stimulator of interferon genes protein isoform X1 [K12654]
  MYL5 (123815938): myosin light chain 5 [K12753]
  MYL7 (123811825): myosin regulatory light chain 2, atrial isoform [K12754]
  MYL9 (123815319): myosin regulatory light polypeptide 9 [K12755]
  MYL10 (123806439): myosin regulatory light chain 10 [K12756]
  123826253: myosin regulatory light polypeptide 9 isoform X1 [K12757]
  123826263: myosin regulatory light chain 12B [K12757]
  MYL11 (123825521): myosin regulatory light chain 2, skeletal muscle isoform [K12758]
  ARHGEF2 (123804352): rho guanine nucleotide exchange factor 2 isoform X1 [K12791]
  TAB3 (123830057): TAK1-binding protein 3 [K12793]
  PYCARD (123825584): apoptosis-associated speck-like protein containing a CARD [K12799]
  123825599: apoptosis-associated speck-like protein containing a CARD [K12799]
  NLRP3 (123826599): NACHT, LRR and PYD domains-containing protein 3 [K12800]
  NLRC4 (123811505): NLR family CARD domain-containing protein 4 [K12805]
  NAIP (123824769): baculoviral IAP repeat-containing protein 1 [K12807]
  U2AF1 (123828061): splicing factor U2AF 35 kDa subunit [K12836]
  DOCK1 (123828686): dedicator of cytokinesis protein 1 isoform X1 [K13708]
  SQSTM1 (123811856): sequestosome-1 isoform X1 [K14381]
  BNIP3 (123828920): BCL2/adenovirus E1B 19 kDa protein-interacting protein 3 [K15464]
  AKT1S1 (123830191): proline-rich AKT1 substrate 1 isoform X1 [K16184]
  123814082: Ras-related GTP-binding protein A/B [K16185]
  RRAGB (123814725): ras-related GTP-binding protein B isoform X1 [K16185]
  RRAGA (123819706): ras-related GTP-binding protein A [K16185]
  RRAGD (123821446): ras-related GTP-binding protein D [K16186]
  RRAGC (123832257): ras-related GTP-binding protein C [K16186]
  SEPTIN12 (123807113): septin-12 [K16938]
  SEPTIN3 (123816242): neuronal-specific septin-3 isoform X1 [K16938]
  SEPTIN9 (123816678): septin-9 isoform X1 [K16938]
  SEPTIN6 (123805089): septin-6 isoform X1 [K16939]
  SEPTIN8 (123806478): septin-8 isoform X1 [K16939]
  SEPTIN11 (123831108): septin-11 isoform X1 [K16939]
  SEPTIN2 (123823150): septin-2 [K16942]
  SEPTIN7 (123811542): septin-7 isoform X1 [K16944]
  ACTR2 (123811729): actin-related protein 2 [K17260]
  ROCK2 (123822396): rho-associated protein kinase 2 isoform X1 [K17388; EC 2.7.11.39]
  123821499: cyclic GMP-AMP synthase [K17834; EC 2.7.7.86]
  CGAS (123821692): cyclic GMP-AMP synthase [K17834; EC 2.7.7.86]
  FOXO6 (123831537): forkhead box protein O6 [K17847]
  ATG14 (123808461): beclin 1-associated autophagy-related key regulator [K17889]
  ATG16L1 (123823234): autophagy-related protein 16-1 isoform X1 [K17890]
  WIPI2 (123809567): WD repeat domain phosphoinositide-interacting protein 2 isoform X1 [K17908]
  WIPI1 (123817057): WD repeat domain phosphoinositide-interacting protein 1 [K17908]
  TECPR1 (123807623): tectonin beta-propeller repeat-containing protein 1 isoform X1 [K17988]
  PRKCE (123811487): protein kinase C epsilon type [K18050; EC 2.7.11.13]
  PRKCQ (123831273): protein kinase C theta type isoform X1 [K18052; EC 2.7.11.13]
  CYTH3 (123807754): cytohesin-3 isoform X1 [K18441]
  CYTH4 (123816224): cytohesin-4 [K18441]
  CYTH1 (123816745): cytohesin-1 isoform X1 [K18441]
  CYTH2 (123830353): cytohesin-2 [K18441]
  ACTR3 (123810363): actin-related protein 3 [K18584]
  ACTR3B (123817999): actin-related protein 3B isoform X1 [K18584]
  ELMO2 (123815163): engulfment and cell motility protein 2 [K18985]
  FNBP1 (123823563): formin-binding protein 1 isoform X1 [K20121]
  FNBP1L (123823949): formin-binding protein 1-like isoform X1 [K20121]
  SHARPIN (123832968): shank-associated RH domain-interacting protein [K20894]
  CALCOCO2 (123817543): calcium-binding and coiled-coil domain-containing protein 2 isoform X1 [K21348]
  GLMN (123824064): glomulin [K23345]
  WASL (123824362): neural Wiskott-Aldrich syndrome protein isoform X1 [K23612]
  TIFA (123813963): TRAF-interacting protein with FHA domain-containing protein A [K23826]
  TNIP1 (123806086): TNFAIP3-interacting protein 1 [K23829]
